Organism: Amaranthus hypochondriacus
Source: PlantRegMap
Method: promoter scan with the factor's binding motif, no further support

Genes with the motif in their promoter (344):
AHYPO_000059, AHYPO_000189, AHYPO_000287, AHYPO_000307, AHYPO_000338, AHYPO_000391, AHYPO_000552, AHYPO_000585, AHYPO_000627, AHYPO_000761, AHYPO_000833, AHYPO_000841, AHYPO_001086, AHYPO_001109, AHYPO_001168, AHYPO_001296, AHYPO_001300, AHYPO_001328, AHYPO_001337, AHYPO_001405, AHYPO_001437, AHYPO_001526, AHYPO_001615, AHYPO_001630, AHYPO_001689,
AHYPO_001754, AHYPO_001760, AHYPO_001761, AHYPO_001766, AHYPO_001779, AHYPO_001815, AHYPO_001822, AHYPO_001835, AHYPO_001897, AHYPO_001921, AHYPO_001934, AHYPO_002058, AHYPO_002106, AHYPO_002142, AHYPO_002155, AHYPO_002165, AHYPO_002171, AHYPO_002244, AHYPO_002325, AHYPO_002384, AHYPO_002465, AHYPO_002523, AHYPO_002581, AHYPO_002589, AHYPO_002784,
AHYPO_002790, AHYPO_002795, AHYPO_002842, AHYPO_002846, AHYPO_002905, AHYPO_003008, AHYPO_003022, AHYPO_003058, AHYPO_003181, AHYPO_003191, AHYPO_003248, AHYPO_003264, AHYPO_003288, AHYPO_003334, AHYPO_003392, AHYPO_003484, AHYPO_003593, AHYPO_003638, AHYPO_003702, AHYPO_003755, AHYPO_003805, AHYPO_003913, AHYPO_003944, AHYPO_004041, AHYPO_004213,
AHYPO_004316, AHYPO_004370, AHYPO_004518, AHYPO_004519, AHYPO_004606, AHYPO_004685, AHYPO_004713, AHYPO_004718, AHYPO_004737, AHYPO_004775, AHYPO_004789, AHYPO_004843, AHYPO_004881, AHYPO_004894, AHYPO_005120, AHYPO_005157, AHYPO_005236, AHYPO_005290, AHYPO_005361, AHYPO_005381, AHYPO_005469, AHYPO_005630, AHYPO_005673, AHYPO_005758, AHYPO_005839,
AHYPO_005849, AHYPO_005873, AHYPO_005977, AHYPO_006015, AHYPO_006126, AHYPO_006159, AHYPO_006255, AHYPO_006414, AHYPO_006421, AHYPO_006533, AHYPO_006567, AHYPO_006631, AHYPO_006812, AHYPO_006879, AHYPO_006913, AHYPO_006991, AHYPO_006998, AHYPO_007116, AHYPO_007156, AHYPO_007161, AHYPO_007212, AHYPO_007290, AHYPO_007364, AHYPO_007395, AHYPO_007419,
AHYPO_007446, AHYPO_007482, AHYPO_007525, AHYPO_007526, AHYPO_007539, AHYPO_007553, AHYPO_007638, AHYPO_007757, AHYPO_007810, AHYPO_007841, AHYPO_007849, AHYPO_007851, AHYPO_008026, AHYPO_008145, AHYPO_008167, AHYPO_008211, AHYPO_008242, AHYPO_008258, AHYPO_008319, AHYPO_008511, AHYPO_008522, AHYPO_008572, AHYPO_008608, AHYPO_008702, AHYPO_008742,
AHYPO_008794, AHYPO_008856, AHYPO_008918, AHYPO_008947, AHYPO_009083, AHYPO_009114, AHYPO_009309, AHYPO_009330, AHYPO_009448, AHYPO_009461, AHYPO_009479, AHYPO_009604, AHYPO_009652, AHYPO_009695, AHYPO_009745, AHYPO_009819, AHYPO_009936, AHYPO_009992, AHYPO_010103, AHYPO_010139, AHYPO_010152, AHYPO_010281, AHYPO_010302, AHYPO_010380, AHYPO_010395,
AHYPO_010433, AHYPO_010448, AHYPO_010499, AHYPO_010516, AHYPO_010622, AHYPO_010671, AHYPO_010676, AHYPO_010895, AHYPO_010902, AHYPO_010939, AHYPO_010962, AHYPO_011021, AHYPO_011046, AHYPO_011165, AHYPO_011462, AHYPO_011538, AHYPO_012060, AHYPO_012113, AHYPO_012228, AHYPO_012236, AHYPO_012322, AHYPO_012368, AHYPO_012393, AHYPO_012947, AHYPO_012969,
AHYPO_013015, AHYPO_013075, AHYPO_013136, AHYPO_013150, AHYPO_013196, AHYPO_013256, AHYPO_013258, AHYPO_013273, AHYPO_013336, AHYPO_013337, AHYPO_013393, AHYPO_013613, AHYPO_013677, AHYPO_013904, AHYPO_013999, AHYPO_014006, AHYPO_014173, AHYPO_014304, AHYPO_014324, AHYPO_014537, AHYPO_014696, AHYPO_014808, AHYPO_014875, AHYPO_014886, AHYPO_014903,
AHYPO_014936, AHYPO_014937, AHYPO_015005, AHYPO_015030, AHYPO_015099, AHYPO_015136, AHYPO_015195, AHYPO_015216, AHYPO_015248, AHYPO_015289, AHYPO_015335, AHYPO_015432, AHYPO_015465, AHYPO_015650, AHYPO_015672, AHYPO_015677, AHYPO_015752, AHYPO_015812, AHYPO_015937, AHYPO_015939, AHYPO_015972, AHYPO_016134, AHYPO_016266, AHYPO_016288, AHYPO_016296,
AHYPO_016429, AHYPO_016448, AHYPO_016453, AHYPO_016554, AHYPO_016611, AHYPO_016638, AHYPO_016715, AHYPO_016776, AHYPO_016800, AHYPO_016816, AHYPO_016872, AHYPO_016943, AHYPO_017021, AHYPO_017041, AHYPO_017149, AHYPO_017184, AHYPO_017267, AHYPO_017328, AHYPO_017352, AHYPO_017400, AHYPO_017438, AHYPO_017604, AHYPO_017693, AHYPO_017724, AHYPO_017758,
AHYPO_017807, AHYPO_018056, AHYPO_018223, AHYPO_018236, AHYPO_018248, AHYPO_018280, AHYPO_018297, AHYPO_018369, AHYPO_018604, AHYPO_018637, AHYPO_018663, AHYPO_018672, AHYPO_018734, AHYPO_018827, AHYPO_018859, AHYPO_018861, AHYPO_018896, AHYPO_018958, AHYPO_019082, AHYPO_019167, AHYPO_019190, AHYPO_019397, AHYPO_019686, AHYPO_019688, AHYPO_019792,
AHYPO_019806, AHYPO_019920, AHYPO_020106, AHYPO_020109, AHYPO_020143, AHYPO_020245, AHYPO_020400, AHYPO_020409, AHYPO_020413, AHYPO_020571, AHYPO_020584, AHYPO_020592, AHYPO_020624, AHYPO_020707, AHYPO_020802, AHYPO_020830, AHYPO_020847, AHYPO_020866, AHYPO_020970, AHYPO_021042, AHYPO_021182, AHYPO_021224, AHYPO_021279, AHYPO_021404, AHYPO_021449,
AHYPO_021490, AHYPO_021516, AHYPO_021517, AHYPO_021603, AHYPO_021617, AHYPO_021766, AHYPO_021924, AHYPO_021925, AHYPO_021931, AHYPO_021994, AHYPO_022106, AHYPO_022380, AHYPO_022444, AHYPO_022446, AHYPO_022482, AHYPO_022523, AHYPO_022616, AHYPO_022811, AHYPO_023021

Regulon: AHYPO_008589 targets
